Protein ubiquitination in Mesocricetus auratus

Class: Protein modification. Proteins placed by automatic annotation (unreviewed entries).

Other members. Genes: Rnf40 (A0A1U7Q2Z5), Asb2 (A0A1U7Q4G6), Dtx4 (A0A1U7Q4R9), Ddb1 (A0A1U7Q4S9), Peli3 (A0A1U7Q4Y9), Kctd13 (A0A1U7Q578), Uhrf2 (A0A1U7Q5Z2), Siah3 (A0A1U7Q6M4), Dcaf6 (A0A1U7Q734), Ubr5 (A0A1U7Q8C7), LOC101840514 (A0A1U7Q8T6), Ubr7 (A0A1U7Q972), Asb5 (A0A1U7Q974), Prpf19 (A0A1U7QB50), Marchf4 (A0A1U7QBU2), Sh3rf3 (A0A1U7QCC3), Fbxo5 (A0A1U7QEI9), Tulp4 (A0A1U7QEK5), Crbn (A0A1U7QF01), Dtx3l (A0A1U7QGE3), Ltn1 (A0A1U7QH92), Rnf41 (A0A1U7QIN8), Asb8 (A0A1U7QJ91), Anapc4 (A0A1U7QJC7), Spsb4 (A0A1U7QKD0), Asb11 (A0A1U7QKP0), Asb16 (A0A1U7QLJ3), Dzip3 (A0A1U7QLP0), Wsb1 (A0A1U7QMI2), Rnf168 (A0A1U7QP84), Tnfaip1 (A0A1U7QQE5), Klhl20 (A0A1U7QR99), Klhl21 (A0A1U7QRH2), Rnf166 (A0A1U7QRK6), Fbxo45 (A0A1U7QRQ0), Klhl25 (A0A1U7QRQ3), Cul2 (A0A1U7QSN5), LOC101832919 (A0A1U7QST6), Socs4 (A0A1U7QTS3), Fbxo31 (A0A1U7QU86), Ubr4 (A0A1U7QUD1), Cish (A0A1U7QUF6), Marchf9 (A0A1U7QVA8), Rnf114 (A0A1U7QWA5), Fbxo32 (A0A1U7QWY6), Asb4 (A0A1U7QX90), Spsb3 (A0A1U7QY43), Ubac1 (A0A1U7QYG0), Anapc2 (A0A1U7QYI3), Asb15 (A0A1U7QZU4), Siah2 (A0A1U7R270), Asb7 (A0A1U7R2N8), Keap1 (A0A1U7R3C2), Dtx1 (A0A1U7R478), Klhl17 (A0A1U7R4H8), Huwe1 (A0A1U7R4V7), Marchf11 (A0A1U7R5C8), Asb1 (A0A1U7R6X5), Syvn1 (A0A1U7R9I8), Rnf126 (A0A1U7RB05), Chfr (A0A1U7RBK8), Peli2 (A0A1U7RCD3), Socs1 (A0A1U7RD17), Neurl2 (A0A1U7RDR4), Asb6 (A0A1U7REH8), Asb10 (A0A1U7REV6), Cblc (A0A1U7RFW3), Rnf5 (A0A1U7RGL8), Rnf170 (A0A1U8BGI1), Kctd11 (A0A1U8BHB8), Rnf182 (A0A1U8BIF9), Ttc3 (A0A1U8BWJ0), Fbxo43 (A0A1U8BX70), Ube4a (A0A1U8BYL2), Uba7 (A0A1U8BZA5), Rnf43 (A0A1U8C0P2), Traf6 (A0A1U8C5B2), Socs5 (A0A1U8C6D0), Rnf20 (A0A1U8C6I6), Kctd10 (A0A1U8C715), Ube4b (A0A1U8C7L8), Spsb1 (A0A1U8C7U4), Dtx3 (A0A1U8C8M3), Hecw2 (A0A1U8CAU0), Rnf152 (A0A1U8CC32), Klhl22 (A0A1U8CF15), Uba1 (A0A1U8CLZ3), Asb12 (A0A1U8CMX9), Fbxo25 (A0A1U8CQ74), Klhl15 (A0A1U8CRB9), Rnf8 (A0A1U8CVG6), Dcaf11 (A0A1U8CWY8), LOC101843458 (A0A3Q0CB34), LOC101823642 (A0A3Q0CNS9), Socs3 (A0A3Q0CPS9), Fbxo9 (A0A3Q0CXP0), Asb14 (A0A3Q0D1W1), Siah1 (A0A3Q0D5T2), Uhrf1 (A0A3Q0D8V6), Asb18 (A0A3Q0D9M1), Rnf138 (A0A3Q0DCG9), Socs6 (A0A3Q0DEF0)
